A KEGG organism pathway
Organism: Hyphomicrobium denitrificans ATCC 51888 (Prokaryotes > Bacteria > Alphaproteobacteria > Hyphomicrobium)
Derived from the reference map by orthology, which does not show that the pathway is active here.

Reaction sequence 1:
1) Propanoyl-CoA => (S)-Methylmalonyl-CoA. ATP + Propanoyl-CoA + HCO3- <=> ADP + Orthophosphate + (S)-Methylmalonyl-CoA (R01859, EC 6.4.1.3). Catalysed by propionyl-CoA carboxylase alpha subunit: Hden_2237; propionyl-CoA carboxylase beta subunit: Hden_1501.
2) (S)-Methylmalonyl-CoA <=> (R)-Methylmalonyl-CoA. (R)-Methylmalonyl-CoA <=> (S)-Methylmalonyl-CoA (R02765, EC 5.1.99.1). Catalysed by methylmalonyl-CoA/ethylmalonyl-CoA epimerase: Hden_1926.
3) (R)-Methylmalonyl-CoA <=> Succinyl-CoA (R00833, EC 5.4.99.2). Catalysed by methylmalonyl-CoA mutase: Hden_2554, Hden_2560.

Further reactions:
Propenoyl-CoA <=> 3-Hydroxypropionyl-CoA. 3-Hydroxypropionyl-CoA <=> Propenoyl-CoA + H2O (R03045, EC 4.2.1.17). Catalysed by 3-hydroxyacyl-CoA dehydrogenase / enoyl-CoA hydratase / 3-hydroxybutyryl-CoA epimerase: Hden_1403.
Oxaloacetate + Propanoyl-CoA <=> 2-Methylcitrate. 2-Methylcitrate + CoA <=> Propanoyl-CoA + Oxaloacetate + H2O (R00931, EC 2.3.3.5). Catalysed by 2-methylcitrate synthase: Hden_0810.
(Z)-But-2-ene-1,2,3-tricarboxylate <=> (2S,3R)-3-Hydroxybutane-1,2,3-tricarboxylate. (2S,3R)-3-Hydroxybutane-1,2,3-tricarboxylate <=> (Z)-But-2-ene-1,2,3-tricarboxylate + H2O (R04425, EC 4.2.1.99). Catalysed by aconitate hydratase A / 2-methylisocitrate dehydratase: Hden_3253.
(2S,3R)-3-Hydroxybutane-1,2,3-tricarboxylate <=> Succinate. (2S,3R)-3-Hydroxybutane-1,2,3-tricarboxylate <=> Pyruvate + Succinate (R00409, EC 4.1.3.30). Catalysed by isocitrate/methylisocitrate lyase: Hden_2058.
Propanoyl-CoA <=> Propionyladenylate. Propionyladenylate + CoA <=> AMP + Propanoyl-CoA (R00926, EC 6.2.1.1). Catalysed by acetyl-CoA synthetase: Hden_1655, Hden_3455.
Propionyladenylate <=> Propanoate. ATP + Propanoate <=> Diphosphate + Propionyladenylate (R01354, EC 6.2.1.1). Catalysed by acetyl-CoA synthetase: Hden_1655, Hden_3455.
Propanoyl phosphate <=> Propanoyl-CoA. Propanoyl-CoA + Orthophosphate <=> Propanoyl phosphate + CoA (R00921, EC 2.3.1.8). Catalysed by phosphate acetyltransferase: Hden_2028, Hden_2053.
Enzyme N6-(dihydrolipoyl)lysine => Enzyme N6-(lipoyl)lysine. Enzyme N6-(dihydrolipoyl)lysine + NAD+ <=> Enzyme N6-(lipoyl)lysine + NADH + H+ (R07618, EC 1.8.1.4). Catalysed by dihydrolipoyl dehydrogenase: Hden_0791, Hden_0896, Hden_1300, Hden_3225.
Propanoate <=> Propanoyl-CoA. Acetyl-CoA + Propanoate <=> Acetate + Propanoyl-CoA (R00928, EC 2.8.3.1). Catalysed by propionate CoA-transferase: Hden_2747.
Propanoate <=> Propanoyl phosphate. ATP + Propanoate <=> ADP + Propanoyl phosphate (R01353, EC 2.7.2.1). Catalysed by acetate kinase: Hden_2029, Hden_2052.
3-Oxopropanoate <=> beta-Alanine. L-Alanine + 3-Oxopropanoate <=> Pyruvate + beta-Alanine (R00907, EC 2.6.1.18). Catalysed by beta-alanine--pyruvate transaminase: Hden_0971.
beta-Alanine <=> 3-Oxopropanoate. beta-Alanine + 2-Oxoglutarate <=> 3-Oxopropanoate + L-Glutamate (R00908, EC 2.6.1.19). Catalysed by 4-aminobutyrate aminotransferase: Hden_0972.
Acetyl-CoA => Malonyl-CoA. ATP + Acetyl-CoA + HCO3- <=> ADP + Orthophosphate + Malonyl-CoA (R00742, EC 6.4.1.2). Catalysed by acetyl-CoA carboxylase, biotin carboxylase subunit: Hden_0837; acetyl-CoA carboxylase carboxyl transferase subunit alpha: Hden_3176; acetyl-CoA carboxylase carboxyl transferase subunit beta: Hden_2317; acetyl-CoA carboxylase biotin carboxyl carrier protein: Hden_0838.
Malonyl-CoA => Acetyl-CoA. Malonyl-CoA <=> Acetyl-CoA + CO2 (R00233, EC 4.1.1.9). Catalysed by malonyl-CoA decarboxylase: Hden_1645.
Succinate <=> Succinyl-CoA. ATP + Succinate + CoA <=> ADP + Orthophosphate + Succinyl-CoA (R00405, EC 6.2.1.5). Catalysed by succinyl-CoA synthetase alpha subunit: Hden_3228; succinyl-CoA synthetase beta subunit: Hden_3229.
(S)-Lactate <=> Lactoyl-CoA. Lactoyl-CoA + Propanoate <=> (S)-Lactate + Propanoyl-CoA (R01449, EC 2.8.3.1). Catalysed by propionate CoA-transferase: Hden_2747.

Name of this pathway: Propanoate metabolism - Hyphomicrobium denitrificans ATCC 51888
KEGG pathway hdn00640
Class: Metabolism > Carbohydrate metabolism

Modules complete in this genome:
Propanoyl-CoA metabolism, propanoyl-CoA => succinyl-CoA (M00741)
